Organism: Aspergillus puulaauensis. Proteins placed by automatic annotation (unreviewed entries).

Member: tetrahydrofolate synthase (EC 6.3.2.17). Genes: MET7 (APUU_40553S, A0A7R7XMR0), APUU_61234S (A0A7R7XUW4)
  (6S)-5,6,7,8-tetrahydrofolyl-(gamma-L-Glu)(n) + L-glutamate + ATP = (6S)-5,6,7,8-tetrahydrofolyl-(gamma-L-Glu)(n+1) + ADP + phosphate + H(+) [RHEA:10580]
Member: dihydrofolate synthase (EC 6.3.2.12). Genes: FOL3 (APUU_70570S, A0A7R7XWI2)
  7,8-dihydropteroate + L-glutamate + ATP = 7,8-dihydrofolate + ADP + phosphate + H(+) [RHEA:23584]

Pathway: tetrahydrofolylpolyglutamate biosynthesis (cofactor biosynthesis) in Aspergillus puulaauensis.
